Protein modification > targeting peptide maturation > mitochondrion > mitochondrial intermediate peptidase (OCT1/MIP)
Pisum sativum, MapMan bin assignment (PLAZA 5.0)

Identifier: 18.11.2.4
Parent bin: Protein modification > targeting peptide maturation > mitochondrion

Genes assigned to this bin (1):
- Psat5g230800
